Gluconeogenesis in Sandaracinobacter neustonicus

Class: Carbohydrate biosynthesis. Proteins placed by automatic annotation (unreviewed entries).

Member: glucose-6-phosphate isomerase (EC 5.3.1.9). Genes: pgi (FJQ54_06290, A0A501XPC2)
  alpha-D-glucose 6-phosphate = beta-D-fructose 6-phosphate [RHEA:11816]
Member: triose-phosphate isomerase (EC 5.3.1.1). Genes: tpiA (FJQ54_13580, A0A501XG36)
  D-glyceraldehyde 3-phosphate = dihydroxyacetone phosphate [RHEA:18585]
Member: phosphoenolpyruvate carboxykinase (ATP) (EC 4.1.1.49). Genes: pckA (FJQ54_15095, A0A501XEZ9)
  oxaloacetate + ATP = phosphoenolpyruvate + ADP + CO2 [RHEA:18617]
